Cell cycle organisation > mitosis and meiosis > chromosome segregation
Solanum lycopersicum, MapMan bin assignment (PLAZA 5.0)

Identifier: 13.3.2
Parent bin: Cell cycle organisation > mitosis and meiosis
Child terms with annotated genes: Cell cycle organisation > mitosis and meiosis > chromosome segregation > prospindle assembly factor (TPX2) (3); Cell cycle organisation > mitosis and meiosis > chromosome segregation > centromere assembly and maintenance (7); Cell cycle organisation > mitosis and meiosis > chromosome segregation > kinetochore proteins (8); Cell cycle organisation > mitosis and meiosis > chromosome segregation > microtubule destabilizing motor protein (Kinesin-13) (4)

Cell cycle organisation > mitosis and meiosis > chromosome segregation > prospindle assembly factor (TPX2) (3):
- LOC101265749 (protein TPX2)
- LOC101267681 (protein TPX2-like)
- LOC101260876 (protein TPX2-like)

Cell cycle organisation > mitosis and meiosis > chromosome segregation > centromere assembly and maintenance (7):
LOC104649437, Solyc06g072690.3, Solyc03g097400.1, LOC101261508, LOC101260076, LOC104648544, LOC101253457

Cell cycle organisation > mitosis and meiosis > chromosome segregation > kinetochore proteins (8):
LOC101249025, LOC101260043, LOC101260147, LOC101260628, LOC101265872, LOC101266808, LOC543949, Solyc01g104520.3

Cell cycle organisation > mitosis and meiosis > chromosome segregation > microtubule destabilizing motor protein (Kinesin-13) (4):
LOC101245362, LOC101260217, LOC101260706, Solyc01g066820.4
